S-adenosyl-L-methionine biosynthesis in Sphingomonas oligophenolica

Class: Amino-acid biosynthesis. Proteins placed by automatic annotation (unreviewed entries).

Sub-pathway: S-adenosyl-L-methionine from L-methionine
Step 1 of 1: methionine adenosyltransferase (EC 2.5.1.6). Genes: metK (EAH84_09255, A0A502CLA5)
  L-methionine + ATP + H2O = S-adenosyl-L-methionine + phosphate + diphosphate [RHEA:21080]
